Lactucaxanthin biosynthesis

Organism: Cajanus cajan
Source: Plant Reactome R-CCA-1119492; GO: xanthophyll biosynthetic process (GO:0016123)

Inferred computationally, by protein orthology, from the curated rice pathway; names of forms and residue numbers follow that pathway's proteins.

Parent pathway: Secondary metabolism

Steps in order:

Reaction 1: epsilon-ring hydroxylase
Reaction: epsilon-carotene + O2 + hydrogen donor => epsilon,epsilon-carotene-3-diol + H2O + hydrogen acceptor
Takes place in: cytosol
Catalyst: C.cajan_33339
Leads to: step 2

Reaction 2: epsilon-ring hydroxylase
Reaction: epsilon,epsilon-carotene-3-diol + O2 + hydrogen donor => lactucaxanthin + H2O + hydrogen acceptor
Takes place in: cytosol
Catalyst: C.cajan_33339

Members (1): C.cajan_33339